NAD/NADH phosphorylation and dephosphorylation in Chlorella ohadii
Subsystem of Chlorella Ohadii GEM (fayazsoleymani/c_ohadii_GEM), a genome-scale metabolic model of Chlorella ohadii. It holds 3 reactions and 18 genes.

reaction | equation | compartment | EC | gene rule | PMID
PYRNUTRANSHYDROGEN-RXN: pyridine nucleotide transhydrogenase;NAD(P) transhydrogenase | NADPH + NAD+ => NADP+ + NADH | mitochondrion | 1.6.1.1, 1.6.1.3 | KAI7839466.1 or KAI7844259.1 | -
NAD-KIN-RXN: NAD kinase;NAD(+) kinase | NAD+ + ATP => NADP+ + H+ + ADP | cytoplasm | 2.7.1.23 | KAI7846203.1 or KAI7837479.1 or KAI7837480.1 or KAI7842799.1 | -
NADH-DEHYDROG-A-RXN: NADH dehydrogenase;NADH-ubiquinone oxidoreductase;proton-translocating NADH-quinone oxidoreductase;NADH:ubiquinone oxidoreductase (H+-transporting) | 4 H+ + Ubiquinols + NAD+ => Ubiquinones + NADH | mitochondrion | 7.1.1.2 | (KAI7835770.1 and KAI7840320.1 and KAI7842023.1 and KAI7842350.1 and KAI7842375.1 and KAI7843340.1 and KAI7845002.1 and KAI7846468.1) or KAI7835796.1 or KAI7837295.1 or KAI7838730.1 or KAI7838973.1 | -

Genes: KAI7839466.1, KAI7844259.1, KAI7846203.1, KAI7837479.1, KAI7837480.1, KAI7842799.1, KAI7835770.1, KAI7840320.1, KAI7842023.1, KAI7842350.1, KAI7842375.1, KAI7843340.1, KAI7845002.1, KAI7846468.1, KAI7835796.1, KAI7837295.1, KAI7838730.1, KAI7838973.1